Organism: Oryza nivara
Source: PlantRegMap
Method: promoter scan with the factor's binding motif, no further support

Genes with the motif in their promoter (262):
EPlONIG00000000445, EPlONIG00000000530, EPlONIG00000000850, EPlONIG00000001370, EPlONIG00000001392, EPlONIG00000001496, EPlONIG00000001661, EPlONIG00000001665, EPlONIG00000001725, EPlONIG00000001766, EPlONIG00000001799, EPlONIG00000001857, EPlONIG00000001858, EPlONIG00000001890, EPlONIG00000001926, ONIVA01G01030, ONIVA01G01680, ONIVA01G03320, ONIVA01G03930, ONIVA01G04260, ONIVA01G04530, ONIVA01G08450, ONIVA01G09520, ONIVA01G12950, ONIVA01G13910,
ONIVA01G15130, ONIVA01G19560, ONIVA01G21840, ONIVA01G27380, ONIVA01G28320, ONIVA01G31860, ONIVA01G33230, ONIVA01G38280, ONIVA01G38290, ONIVA01G38830, ONIVA01G40400, ONIVA01G41400, ONIVA01G42420, ONIVA01G45620, ONIVA01G45630, ONIVA01G46460, ONIVA01G46980, ONIVA01G47320, ONIVA01G47330, ONIVA01G48990, ONIVA01G50320, ONIVA01G50340, ONIVA01G50900, ONIVA01G50990, ONIVA01G51790,
ONIVA02G01460, ONIVA02G01860, ONIVA02G03250, ONIVA02G04410, ONIVA02G04640, ONIVA02G06730, ONIVA02G06920, ONIVA02G07030, ONIVA02G07410, ONIVA02G10830, ONIVA02G12680, ONIVA02G13220, ONIVA02G13410, ONIVA02G14720, ONIVA02G16540, ONIVA02G18160, ONIVA02G19110, ONIVA02G19600, ONIVA02G21780, ONIVA02G22800, ONIVA02G25640, ONIVA02G27800, ONIVA02G28050, ONIVA02G29360, ONIVA02G29950,
ONIVA02G30100, ONIVA02G32090, ONIVA02G32500, ONIVA02G35790, ONIVA02G35960, ONIVA02G36670, ONIVA02G36680, ONIVA02G39230, ONIVA02G39540, ONIVA02G41370, ONIVA03G00030, ONIVA03G00750, ONIVA03G05970, ONIVA03G06130, ONIVA03G07340, ONIVA03G08440, ONIVA03G09220, ONIVA03G09800, ONIVA03G10490, ONIVA03G10860, ONIVA03G12350, ONIVA03G12500, ONIVA03G13600, ONIVA03G18100, ONIVA03G19920,
ONIVA03G25320, ONIVA03G26360, ONIVA03G26410, ONIVA03G26440, ONIVA03G26890, ONIVA03G30030, ONIVA03G34840, ONIVA03G36580, ONIVA03G40670, ONIVA03G41250, ONIVA03G43290, ONIVA03G43650, ONIVA04G04310, ONIVA04G05220, ONIVA04G06320, ONIVA04G07420, ONIVA04G08280, ONIVA04G08440, ONIVA04G08660, ONIVA04G08770, ONIVA04G08820, ONIVA04G16210, ONIVA04G16580, ONIVA04G19740, ONIVA04G22360,
ONIVA04G23040, ONIVA04G25180, ONIVA04G25200, ONIVA04G25250, ONIVA04G25550, ONIVA04G26270, ONIVA05G01370, ONIVA05G01670, ONIVA05G02940, ONIVA05G04710, ONIVA05G05630, ONIVA05G07190, ONIVA05G09470, ONIVA05G11750, ONIVA05G12110, ONIVA05G14400, ONIVA05G14800, ONIVA05G17800, ONIVA05G19420, ONIVA05G19920, ONIVA05G20300, ONIVA05G20480, ONIVA05G20940, ONIVA05G21250, ONIVA05G21490,
ONIVA05G22280, ONIVA05G22350, ONIVA05G22800, ONIVA05G23090, ONIVA05G23930, ONIVA05G27860, ONIVA05G29820, ONIVA06G01030, ONIVA06G04090, ONIVA06G04350, ONIVA06G04360, ONIVA06G04890, ONIVA06G04980, ONIVA06G05090, ONIVA06G05650, ONIVA06G05790, ONIVA06G06690, ONIVA06G07010, ONIVA06G09350, ONIVA06G10440, ONIVA06G13480, ONIVA06G24570, ONIVA06G26550, ONIVA06G26620, ONIVA06G29170,
ONIVA06G30450, ONIVA06G31270, ONIVA07G04860, ONIVA07G05660, ONIVA07G06370, ONIVA07G10160, ONIVA07G13650, ONIVA07G14880, ONIVA07G15050, ONIVA07G17680, ONIVA07G20960, ONIVA07G22070, ONIVA07G22590, ONIVA07G24290, ONIVA07G26770, ONIVA08G02170, ONIVA08G04460, ONIVA08G06800, ONIVA08G07140, ONIVA08G08770, ONIVA08G09850, ONIVA08G10060, ONIVA08G10350, ONIVA08G12500, ONIVA08G12650,
ONIVA08G13190, ONIVA08G13220, ONIVA08G13980, ONIVA08G15460, ONIVA08G15870, ONIVA08G17970, ONIVA08G18620, ONIVA08G19230, ONIVA08G24290, ONIVA08G25160, ONIVA09G00350, ONIVA09G06900, ONIVA09G06950, ONIVA09G07830, ONIVA09G08760, ONIVA09G10610, ONIVA09G16750, ONIVA09G17430, ONIVA10G01290, ONIVA10G02620, ONIVA10G05970, ONIVA10G06070, ONIVA10G06400, ONIVA10G07110, ONIVA10G07730,
ONIVA10G08870, ONIVA10G12710, ONIVA10G13290, ONIVA10G13910, ONIVA10G14110, ONIVA10G14570, ONIVA10G16990, ONIVA10G18510, ONIVA10G21500, ONIVA11G02190, ONIVA11G04580, ONIVA11G05430, ONIVA11G06430, ONIVA11G10250, ONIVA11G11270, ONIVA11G11490, ONIVA11G13160, ONIVA11G15920, ONIVA11G18620, ONIVA11G18990, ONIVA11G19390, ONIVA11G20930, ONIVA11G22570, ONIVA12G01300, ONIVA12G01480,
ONIVA12G01990, ONIVA12G05830, ONIVA12G06980, ONIVA12G07710, ONIVA12G08520, ONIVA12G11730, ONIVA12G12390, ONIVA12G14760, ONIVA12G16920, ONIVA12G18290, ONIVA12G18580, ONIVA12G18860

Regulon: ONIVA03G16920 targets
